Vitamin B6 metabolism - Pseudomonas fluorescens SBW25
KEGG pathway pfs00750
Organism: Pseudomonas fluorescens SBW25 (Prokaryotes > Bacteria > other Gammaproteobacteria > Pseudomonas)
Derived from the reference map by orthology, which does not show that the pathway is active here.
Class: Metabolism > Metabolism of cofactors and vitamins

## Pyridoxal phosphate biosynthesis, erythrose-4P => pyridoxal-P (module M00124, complete in this genome)
(1) D-Erythrose 4-phosphate <=> 4-Phospho-D-erythronate. D-Erythrose 4-phosphate + NAD+ + H2O <=> 4-Phospho-D-erythronate + NADH + H+ (R01825, EC 1.2.1.72). Catalysed by D-erythrose 4-phosphate dehydrogenase: epd (PFLU_5706).
(2) 4-Phospho-D-erythronate <=> 2-Oxo-3-hydroxy-4-phosphobutanoate. 4-Phospho-D-erythronate + NAD+ <=> 2-Oxo-3-hydroxy-4-phosphobutanoate + NADH + H+ (R04210, EC 1.1.1.290). Catalysed by erythronate-4-phosphate dehydrogenase: pdxB (PFLU_1546).
(3) 2-Oxo-3-hydroxy-4-phosphobutanoate <=> O-Phospho-4-hydroxy-L-threonine. O-Phospho-4-hydroxy-L-threonine + 2-Oxoglutarate <=> 2-Oxo-3-hydroxy-4-phosphobutanoate + L-Glutamate (R05085, EC 2.6.1.52). Catalysed by phosphoserine aminotransferase: serC (PFLU_1644).
(4) O-Phospho-4-hydroxy-L-threonine => 2-Amino-3-oxo-4-phosphonooxybutyrate. O-Phospho-4-hydroxy-L-threonine + NAD+ <=> 2-Amino-3-oxo-4-phosphonooxybutyrate + NADH + H+ (R05681, EC 1.1.1.262). Catalysed by 4-hydroxythreonine-4-phosphate dehydrogenase: pdxA (PFLU_5577).
(5) 2-Amino-3-oxo-4-phosphonooxybutyrate => 3-Amino-2-oxopropyl phosphate. 2-Amino-3-oxo-4-phosphonooxybutyrate <=> 3-Amino-2-oxopropyl phosphate + CO2 (R07406, EC 1.1.1.262). Catalysed by 4-hydroxythreonine-4-phosphate dehydrogenase: pdxA.
(6) 3-Amino-2-oxopropyl phosphate => Pyridoxine phosphate. 3-Amino-2-oxopropyl phosphate + 1-Deoxy-D-xylulose 5-phosphate <=> Pyridoxine phosphate + Orthophosphate + 2 H2O (R05838, EC 2.6.99.2). Catalysed by pyridoxine 5-phosphate synthase: pdxJ (PFLU_1063).
(7) Pyridoxine phosphate => Pyridoxal phosphate. Pyridoxine phosphate + Oxygen <=> Hydrogen peroxide + Pyridoxal phosphate (R00278, EC 1.4.3.5). Catalysed by pyridoxamine 5'-phosphate oxidase: pdxH (PFLU_1328).

## Further reactions
- O-Phospho-4-hydroxy-L-threonine => 4-Hydroxy-L-threonine. O-Phospho-4-hydroxy-L-threonine + H2O <=> 4-Hydroxy-L-threonine + Orthophosphate (R05086, EC 4.2.3.1). Catalysed by threonine synthase: PFLU_2009, thrC (PFLU_5005).
- Pyridoxal => Pyridoxal phosphate. ATP + Pyridoxal <=> ADP + Pyridoxal phosphate (R00174, EC 2.7.1.35). Catalysed by pyridoxine kinase: pdxY (PFLU_6081).
- Pyridoxine <=> Pyridoxal. Pyridoxine + Oxygen <=> Pyridoxal + Hydrogen peroxide (R01711, EC 1.4.3.5). Catalysed by pyridoxamine 5'-phosphate oxidase: pdxH.
- Pyridoxine => Pyridoxine phosphate. ATP + Pyridoxine <=> ADP + Pyridoxine phosphate (R01909, EC 2.7.1.35). Catalysed by pyridoxine kinase: pdxY.
- Pyridoxamine phosphate => Pyridoxal phosphate. Pyridoxamine phosphate + H2O + Oxygen <=> Pyridoxal phosphate + Ammonia + Hydrogen peroxide (R00277, EC 1.4.3.5). Catalysed by pyridoxamine 5'-phosphate oxidase: pdxH.
- Pyridoxamine <=> Pyridoxal. Pyridoxamine + H2O + Oxygen <=> Pyridoxal + Ammonia + Hydrogen peroxide (R01710, EC 1.4.3.5). Catalysed by pyridoxamine 5'-phosphate oxidase: pdxH.
- Pyridoxamine => Pyridoxamine phosphate. ATP + Pyridoxamine <=> ADP + Pyridoxamine phosphate (R02493, EC 2.7.1.35). Catalysed by pyridoxine kinase: pdxY.

## Compounds on the reference map, across all species
Pyridoxal phosphate; L-Glutamine; D-Ribose 5-phosphate; D-Glyceraldehyde 3-phosphate; Succinate semialdehyde; Pyridoxal; Glycolaldehyde; D-Erythrose 4-phosphate; Pyridoxine; Pyridoxamine; Pyridoxine phosphate; Pyridoxamine phosphate; 4-Pyridoxate; 4-Pyridoxolactone; 2-(Acetamidomethylene)succinate; 3-Hydroxy-2-methylpyridine-5-carboxylate; 4-Phospho-D-erythronate; 2-(Hydroxymethyl)-4-oxobutanoate; 3-Hydroxy-2-methylpyridine-4,5-dicarboxylate; 2-(Hydroxymethyl)-3-(acetamidomethylene)succinate; 3-Hydroxy-4-hydroxymethyl-2-methylpyridine-5-carboxylate; 2-Methyl-3-hydroxy-5-formylpyridine-4-carboxylate; Isopyridoxal; 5-Pyridoxolactone; 2-Oxo-3-hydroxy-4-phosphobutanoate; O-Phospho-4-hydroxy-L-threonine; 4-Hydroxy-L-threonine; 2-Amino-3-oxo-4-phosphonooxybutyrate; 3-Amino-2-oxopropyl phosphate

## Modules complete in this genome
- Pyridoxal phosphate biosynthesis, erythrose-4P => pyridoxal-P (M00124)

## Related pathways
- Glycolysis / Gluconeogenesis; Pentose phosphate pathway; Glyoxylate and dicarboxylate metabolism; Butanoate metabolism; Thiamine metabolism
